1-deoxy-D-xylulose 5-phosphate biosynthesis in Sanguibacter keddieii DSM 10542

Class: Metabolic intermediate biosynthesis. Proteins placed by automatic annotation (unreviewed entries).

Sub-pathway: 1-deoxy-D-xylulose 5-phosphate from D-glyceraldehyde 3-phosphate and pyruvate
Step 1 of 1: 1-deoxy-D-xylulose-5-phosphate synthase (EC 2.2.1.7). Genes: dxs (Sked_16320, D1BGJ0)
  D-glyceraldehyde 3-phosphate + pyruvate + H(+) = 1-deoxy-D-xylulose 5-phosphate + CO2 [RHEA:12605]
